Pathway: Glutathione metabolism - Falsihalocynthiibacter arcticus
KEGG pathway hat00480
Organism: Falsihalocynthiibacter arcticus (Prokaryotes > Bacteria > Alphaproteobacteria > Falsihalocynthiibacter)
Derived from the reference map by orthology, which does not show that the pathway is active here.
Only part of this genome's gene assignments is listed here.
Class: Metabolism > Metabolism of other amino acids

## Reactions
  Cys-Gly => Glycine + L-Cysteine. Cys-Gly + H2O <=> L-Cysteine + Glycine (R00899, EC 3.4.11.1, 3.4.11.2). Catalysed by leucyl aminopeptidase: RC74_04675; aminopeptidase N: RC74_20070.
  R-S-Cysteinylglycine => S-Substituted L-cysteine + Glycine. R-S-Cysteinylglycine + H2O <=> S-Substituted L-cysteine + Glycine (R04951, EC 3.4.11.1, 3.4.11.2). Catalysed by leucyl aminopeptidase: RC74_04675; aminopeptidase N: RC74_20070.
  NADP+ => NADPH. Isocitrate + NADP+ <=> 2-Oxoglutarate + CO2 + NADPH + H+ (R00267, EC 1.1.1.42). Catalysed by isocitrate dehydrogenase: RC74_18120.
